# Lipid metabolism > fatty acid biosynthesis > plastidial fatty acid synthase (ptFAS) system > ketoacyl-ACP synthase (ptKAS) activities

Organism: Zea mays
Source: MapMan bin assignment (PLAZA 5.0)

Lipid metabolism > fatty acid biosynthesis > plastidial fatty acid synthase (ptFAS) system > ketoacyl-ACP synthase (ptKAS) activities > ketoacyl-ACP synthase I (2):
- LOC100279707 (uncharacterized LOC100279707)
- LOC100279917 (uncharacterized LOC100279917)

Lipid metabolism > fatty acid biosynthesis > plastidial fatty acid synthase (ptFAS) system > ketoacyl-ACP synthase (ptKAS) activities > ketoacyl-ACP synthase II (3):
LOC100193451 LOC100280304 LOC100383498

Lipid metabolism > fatty acid biosynthesis > plastidial fatty acid synthase (ptFAS) system > ketoacyl-ACP synthase (ptKAS) activities > ketoacyl-ACP synthase III (3):
- LOC100280714 (uncharacterized LOC100280714)
- LOC100280787 (3-oxoacyl-synthase III)
- Zm00001eb086810

Identifier: 5.1.4.2
Parent bin: Lipid metabolism > fatty acid biosynthesis > plastidial fatty acid synthase (ptFAS) system
Child terms with annotated genes: Lipid metabolism > fatty acid biosynthesis > plastidial fatty acid synthase (ptFAS) system > ketoacyl-ACP synthase (ptKAS) activities > ketoacyl-ACP synthase I (2); Lipid metabolism > fatty acid biosynthesis > plastidial fatty acid synthase (ptFAS) system > ketoacyl-ACP synthase (ptKAS) activities > ketoacyl-ACP synthase II (3); Lipid metabolism > fatty acid biosynthesis > plastidial fatty acid synthase (ptFAS) system > ketoacyl-ACP synthase (ptKAS) activities > ketoacyl-ACP synthase III (3)
